A KEGG organism pathway
Organism: Felis catus (domestic cat) (Eukaryotes > Animals > Mammals > Carnivora)
Derived from the reference map by orthology, which does not show that the pathway is active here.

[Reaction sequence 1 (genes listed for only part of it)]
1. L-Aspartate => Iminoaspartate. L-Aspartate + NAD+ <=> Iminoaspartate + NADH + H+ (R07410, EC 1.4.1.21). Catalysed by aspartate dehydrogenase: ASPDH (101099166). Alternatively: L-Aspartate + NADP+ <=> Iminoaspartate + NADPH + H+ (R07407, EC 1.4.1.21). Catalysed by aspartate dehydrogenase: ASPDH.
2. Iminoaspartate => Quinolinate. Reaction R04292. No gene is listed for this step.
3. Quinolinate => Nicotinate D-ribonucleotide. Nicotinate D-ribonucleotide + Diphosphate + CO2 <=> Quinolinate + 5-Phospho-alpha-D-ribose 1-diphosphate (R03348, EC 2.4.2.19). Catalysed by nicotinate-nucleotide pyrophosphorylase (carboxylating): QPRT (101087441).
4. Nicotinate D-ribonucleotide <=> Deamino-NAD+. ATP + Nicotinate D-ribonucleotide <=> Diphosphate + Deamino-NAD+ (R03005, EC 2.7.7.1, 2.7.7.18). Catalysed by nicotinamide mononucleotide adenylyltransferase: NMNAT1 (101094771), NMNAT3 (101099322), NMNAT2 (101089321).
5. Deamino-NAD+ => NAD+. ATP + Deamino-NAD+ + L-Glutamine + H2O <=> AMP + Diphosphate + NAD+ + L-Glutamate (R00257, EC 6.3.5.1). Catalysed by NAD+ synthase (glutamine-hydrolysing): NADSYN1 (101091654).

[Further reactions]
* Nicotinate D-ribonucleotide <=> Nicotinate. Nicotinate D-ribonucleotide + Diphosphate + ADP + Orthophosphate <=> Nicotinate + 5-Phospho-alpha-D-ribose 1-diphosphate + ATP + H2O + H+ (R01724, EC 6.3.4.21). Catalysed by nicotinate phosphoribosyltransferase: NAPRT (101089984).
* Nicotinate D-ribonucleotide => Nicotinate D-ribonucleoside. Nicotinate D-ribonucleotide + H2O <=> Nicotinate D-ribonucleoside + Orthophosphate (R03346, EC 3.1.3.5). Catalysed by 5'-nucleotidase: NT5C1B (101081288), NT5C2 (101083622), NT5M (101088281), NT5C (101093975), NT5C1A (101095997), NT5DC4 (101081886); 5'-nucleotidase: NT5E (101087744).
* Nicotinate D-ribonucleoside <=> Nicotinate. Nicotinate D-ribonucleoside + Orthophosphate <=> Nicotinate + alpha-D-Ribose 1-phosphate + H+ (R02295, EC 2.4.2.1). Catalysed by purine-nucleoside phosphorylase: PNP (101081226).
* Nicotinate D-ribonucleoside => Nicotinate D-ribonucleotide. Nicotinate D-ribonucleotide + ADP <=> Nicotinate D-ribonucleoside + ATP (R03347, EC 2.7.1.173). Catalysed by nicotinamide/nicotinate riboside kinase: NMRK1 (101093720).
* Deamino-NAD+ => Nicotinate D-ribonucleotide. Deamino-NAD+ + H2O <=> AMP + Nicotinate D-ribonucleotide (R03004, EC 3.6.1.22, 3.6.1.9). Catalysed by ectonucleotide pyrophosphatase/phosphodiesterase family member 1/3: ENPP3 (101094103), ENPP1 (101094350); NAD+ diphosphatase: NUDT12 (101091755).
* NAD+ => Nicotinamide. NAD+ + H2O <=> Nicotinamide + ADP-ribose (R00102, EC 3.2.2.6). Catalysed by ADP-ribosyl cyclase 1: CD38 (101101308); ADP-ribosyl cyclase 2: BST1 (101101052).
* Nicotinamide => 1-Methylnicotinamide. S-Adenosyl-L-methionine + Nicotinamide + H+ <=> S-Adenosyl-L-homocysteine + 1-Methylnicotinamide (R01269, EC 2.1.1.1). Catalysed by nicotinamide N-methyltransferase: 101083433, 101094108.
* 1-Methylnicotinamide => N1-Methyl-4-pyridone-5-carboxamide. 1-Methylnicotinamide + Oxygen + H2O <=> N1-Methyl-4-pyridone-5-carboxamide + Hydrogen peroxide + H+ (R04085, EC 1.2.3.1). Catalysed by aldehyde oxidase: AOX2 (101085487).
* 1-Methylnicotinamide => N1-Methyl-2-pyridone-5-carboxamide. 1-Methylnicotinamide + Oxygen + H2O <=> N1-Methyl-2-pyridone-5-carboxamide + Hydrogen peroxide + H+ (R08408, EC 1.2.3.1). Catalysed by aldehyde oxidase: AOX2.
* NAD+ => Nicotinamide D-ribonucleotide. NAD+ + H2O <=> AMP + Nicotinamide D-ribonucleotide (R00103, EC 3.6.1.22, 3.6.1.9). Catalysed by ectonucleotide pyrophosphatase/phosphodiesterase family member 1/3: ENPP3, ENPP1; NAD+ diphosphatase: NUDT12.
* Nicotinamide D-ribonucleotide <=> NAD+. ATP + Nicotinamide D-ribonucleotide <=> Diphosphate + NAD+ (R00137, EC 2.7.7.1, 2.7.7.18). Catalysed by nicotinamide mononucleotide adenylyltransferase: NMNAT1, NMNAT3, NMNAT2.
* NAD+ => NADP+. ATP + NAD+ <=> ADP + NADP+ (R00104, EC 2.7.1.23). Catalysed by NAD+ kinase: NADK (101087823), NADK2 (101097455).
* NADP+ => Nicotinamide. NADP+ + Nicotinate <=> Nicotinamide + Nicotinic acid adenine dinucleotide phosphate (R00119, EC 2.4.99.20). Catalysed by ADP-ribosyl cyclase 1: CD38; ADP-ribosyl cyclase 2: BST1.
* NAD+ => Nicotinamide. NAD+ + Histone N6-acetyl-L-lysine + H2O <=> Nicotinamide + Histone-L-lysine + O-Acetyl-ADP-ribose + H+ (R10633, EC 2.3.1.286). Catalysed by NAD-dependent protein deacetylase sirtuin 1: SIRT1 (101087610); NAD-dependent protein deacetylase sirtuin 2: SIRT2 (101099513); NAD-dependent protein deacetylase sirtuin 3: SIRT3 (101087609); NAD-dependent protein deacetylase/lipoamidase sirtuin 4: SIRT4 (101095286); NAD-dependent protein deacetylase sirtuin 5: SIRT5 (101089862); NAD-dependent protein deacetylase sirtuin 6: SIRT6 (101100540); NAD-dependent protein deacetylase sirtuin 7: SIRT7 (101100681).
* NAD+ => Nicotinamide. NAD+ + Protein N6-acetyl-L-lysine + H2O <=> Nicotinamide + Protein lysine + O-Acetyl-ADP-ribose + H+ (R10634, EC 2.3.1.286). Catalysed by NAD-dependent protein deacetylase sirtuin 1: SIRT1; NAD-dependent protein deacetylase sirtuin 2: SIRT2; NAD-dependent protein deacetylase sirtuin 3: SIRT3; NAD-dependent protein deacetylase/lipoamidase sirtuin 4: SIRT4; NAD-dependent protein deacetylase sirtuin 5: SIRT5; NAD-dependent protein deacetylase sirtuin 6: SIRT6; NAD-dependent protein deacetylase sirtuin 7: SIRT7.
* NAD+ <=> NADP+. NADPH + NAD+ + H+ <=> NADP+ + NADH + H+ (R13176, EC 7.1.1.1). Catalysed by proton-translocating NAD(P)+ transhydrogenase: NNT (101090743).
* Nicotinamide D-ribonucleotide <=> Nicotinamide. Nicotinamide D-ribonucleotide + Diphosphate <=> Nicotinamide + 5-Phospho-alpha-D-ribose 1-diphosphate (R01271, EC 2.4.2.12). Catalysed by nicotinamide phosphoribosyltransferase: NAMPT (101081370).
* Nicotinamide D-ribonucleotide => Nicotinamide-beta-riboside. Nicotinamide D-ribonucleotide + H2O <=> Nicotinamide-beta-riboside + Orthophosphate (R02323, EC 3.1.3.5). Catalysed by 5'-nucleotidase: NT5C1B, NT5C2, NT5M, NT5C, NT5C1A, NT5DC4; 5'-nucleotidase: NT5E.
* Nicotinamide-beta-riboside <=> Nicotinamide. Nicotinamide-beta-riboside + Orthophosphate <=> Nicotinamide + alpha-D-Ribose 1-phosphate (R02294, EC 2.4.2.1). Catalysed by purine-nucleoside phosphorylase: PNP.
* Nicotinamide-beta-riboside => Nicotinamide D-ribonucleotide. ATP + Nicotinamide-beta-riboside <=> ADP + Nicotinamide D-ribonucleotide (R02324, EC 2.7.1.22). Catalysed by nicotinamide/nicotinate riboside kinase: NMRK1.

The pathway described above: Nicotinate and nicotinamide metabolism - Felis catus (domestic cat)
KEGG pathway fca00760
Class: Metabolism > Metabolism of cofactors and vitamins

[Modules complete in this genome]
* NAD biosynthesis, tryptophan => quinolinate => NAD (M00912)
